Lipoate biosynthesis in Pseudochrobactrum algeriensis

Genome GCF_018436245.1 (Alphaproteobacteria); 2 of 3 orthologous groups present.

- LipA, Lipoate synthase (COG0320; EC 2.8.1.8): KHQ09_RS08630 (WP_213597690.1, 322 aa)
- LipB, Lipoate-protein ligase B (COG0321; EC 2.3.1.181): KHQ09_RS08980 (WP_213597777.1, 247 aa)
Not found in this genome: LplA (COG0095)
